A KEGG organism pathway
Organism: Atta cephalotes (leaf cutting ant) (Eukaryotes > Animals > Insects > Hymenoptera)
The steps and any description are KEGG's general ones. This genome's genes are matched to them by orthology.

Reaction sequence 1 (genes listed for only part of it)
(1) Palmitoyl-CoA => trans-Hexadec-2-enoyl-CoA. Palmitoyl-CoA + FAD <=> trans-Hexadec-2-enoyl-CoA + FADH2 (R01279, EC 1.3.3.6, 1.3.8.7, 1.3.8.9). Catalysed by acyl-CoA oxidase: 105620609, Acox3 (105624675); acyl-CoA dehydrogenase: Mcad (105624188); very long chain acyl-CoA dehydrogenase: Acadvl (105622411).
(2) trans-Hexadec-2-enoyl-CoA <=> (S)-3-Hydroxyhexadecanoyl-CoA. (S)-3-Hydroxyhexadecanoyl-CoA <=> trans-Hexadec-2-enoyl-CoA + H2O (R04738, EC 4.2.1.17). Catalysed by enoyl-CoA hydratase: Echs1 (105621218); enoyl-CoA hydratase / long-chain 3-hydroxyacyl-CoA dehydrogenase: Mtpalpha (105621618).
(3) (S)-3-Hydroxyhexadecanoyl-CoA <=> 3-Oxopalmitoyl-CoA. (S)-3-Hydroxyhexadecanoyl-CoA + NAD+ <=> 3-Oxopalmitoyl-CoA + NADH + H+ (R04737, EC 1.1.1.211). Catalysed by enoyl-CoA hydratase / long-chain 3-hydroxyacyl-CoA dehydrogenase: Mtpalpha.
(4) 3-Oxopalmitoyl-CoA <=> Tetradecanoyl-CoA + Acetyl-CoA. Tetradecanoyl-CoA + Acetyl-CoA <=> CoA + 3-Oxopalmitoyl-CoA (R03991, EC 2.3.1.16). Catalysed by acetyl-CoA acyltransferase 2: yip2 (105622921); acetyl-CoA acyltransferase: Mtpbeta (105626056).
(5) Tetradecanoyl-CoA => trans-Tetradec-2-enoyl-CoA. Tetradecanoyl-CoA + FAD <=> trans-Tetradec-2-enoyl-CoA + FADH2 (R03990, EC 1.3.3.6, 1.3.8.7, 1.3.8.9). Catalysed by acyl-CoA oxidase: 105620609, Acox3; acyl-CoA dehydrogenase: Mcad; very long chain acyl-CoA dehydrogenase: Acadvl.
(6) trans-Tetradec-2-enoyl-CoA <=> (S)-3-Hydroxytetradecanoyl-CoA. (S)-3-Hydroxytetradecanoyl-CoA <=> trans-Tetradec-2-enoyl-CoA + H2O (R04740, EC 4.2.1.17). Catalysed by enoyl-CoA hydratase: Echs1; enoyl-CoA hydratase / long-chain 3-hydroxyacyl-CoA dehydrogenase: Mtpalpha.
(7) (S)-3-Hydroxytetradecanoyl-CoA <=> 3-Oxotetradecanoyl-CoA. (S)-3-Hydroxytetradecanoyl-CoA + NAD+ <=> 3-Oxotetradecanoyl-CoA + NADH (R04739, EC 1.1.1.211). Catalysed by enoyl-CoA hydratase / long-chain 3-hydroxyacyl-CoA dehydrogenase: Mtpalpha.
(8) 3-Oxotetradecanoyl-CoA <=> Lauroyl-CoA + Acetyl-CoA. Lauroyl-CoA + Acetyl-CoA <=> CoA + 3-Oxotetradecanoyl-CoA (R03858, EC 2.3.1.16). Catalysed by acetyl-CoA acyltransferase 2: yip2; acetyl-CoA acyltransferase: Mtpbeta.
(9) Lauroyl-CoA => 2-trans-Dodecenoyl-CoA. Lauroyl-CoA + FAD <=> 2-trans-Dodecenoyl-CoA + FADH2 (R03857, EC 1.3.3.6, 1.3.8.7). Catalysed by acyl-CoA oxidase: 105620609, Acox3; acyl-CoA dehydrogenase: Mcad.
(10) 2-trans-Dodecenoyl-CoA <=> (S)-3-Hydroxydodecanoyl-CoA. (S)-3-Hydroxydodecanoyl-CoA <=> 2-trans-Dodecenoyl-CoA + H2O (R04170, EC 4.2.1.17). Catalysed by enoyl-CoA hydratase: Echs1; enoyl-CoA hydratase / long-chain 3-hydroxyacyl-CoA dehydrogenase: Mtpalpha.
(11) (S)-3-Hydroxydodecanoyl-CoA <=> 3-Oxododecanoyl-CoA. (S)-3-Hydroxydodecanoyl-CoA + NAD+ <=> 3-Oxododecanoyl-CoA + NADH + H+ (R04741, EC 1.1.1.211). Catalysed by enoyl-CoA hydratase / long-chain 3-hydroxyacyl-CoA dehydrogenase: Mtpalpha.
(12) 3-Oxododecanoyl-CoA <=> Decanoyl-CoA + Acetyl-CoA. Decanoyl-CoA + Acetyl-CoA <=> CoA + 3-Oxododecanoyl-CoA (R04742, EC 2.3.1.16). Catalysed by acetyl-CoA acyltransferase 2: yip2; acetyl-CoA acyltransferase: Mtpbeta.
(13) Decanoyl-CoA => trans-Dec-2-enoyl-CoA. Decanoyl-CoA + FAD <=> trans-Dec-2-enoyl-CoA + FADH2 (R04754, EC 1.3.3.6, 1.3.8.7). Catalysed by acyl-CoA oxidase: 105620609, Acox3; acyl-CoA dehydrogenase: Mcad.
(14) trans-Dec-2-enoyl-CoA <=> (S)-Hydroxydecanoyl-CoA. (S)-Hydroxydecanoyl-CoA <=> trans-Dec-2-enoyl-CoA + H2O (R04744, EC 4.2.1.17). Catalysed by enoyl-CoA hydratase: Echs1; enoyl-CoA hydratase / long-chain 3-hydroxyacyl-CoA dehydrogenase: Mtpalpha.
(15) (S)-Hydroxydecanoyl-CoA <=> 3-Oxodecanoyl-CoA. (S)-Hydroxydecanoyl-CoA + NAD+ <=> 3-Oxodecanoyl-CoA + NADH + H+ (R04743, EC 1.1.1.211). Catalysed by enoyl-CoA hydratase / long-chain 3-hydroxyacyl-CoA dehydrogenase: Mtpalpha.
(16) 3-Oxodecanoyl-CoA <=> Octanoyl-CoA + Acetyl-CoA. Octanoyl-CoA + Acetyl-CoA <=> CoA + 3-Oxodecanoyl-CoA (R03778, EC 2.3.1.16). Catalysed by acetyl-CoA acyltransferase 2: yip2; acetyl-CoA acyltransferase: Mtpbeta.
(17) Octanoyl-CoA => trans-Oct-2-enoyl-CoA. Octanoyl-CoA + FAD <=> trans-Oct-2-enoyl-CoA + FADH2 (R03777, EC 1.3.3.6, 1.3.8.7). Catalysed by acyl-CoA oxidase: 105620609, Acox3; acyl-CoA dehydrogenase: Mcad.
(18) trans-Oct-2-enoyl-CoA <=> (S)-3-Hydroxyoctanoyl-CoA. (S)-3-Hydroxyoctanoyl-CoA <=> trans-Oct-2-enoyl-CoA + H2O (R04746, EC 4.2.1.17). Catalysed by enoyl-CoA hydratase: Echs1; enoyl-CoA hydratase / long-chain 3-hydroxyacyl-CoA dehydrogenase: Mtpalpha.
(19) (S)-3-Hydroxyoctanoyl-CoA <=> 3-Oxooctanoyl-CoA. (S)-3-Hydroxyoctanoyl-CoA + NAD+ <=> 3-Oxooctanoyl-CoA + NADH + H+ (R04745, EC 1.1.1.211). Catalysed by enoyl-CoA hydratase / long-chain 3-hydroxyacyl-CoA dehydrogenase: Mtpalpha.
(20) 3-Oxooctanoyl-CoA <=> Hexanoyl-CoA + Acetyl-CoA. Hexanoyl-CoA + Acetyl-CoA <=> CoA + 3-Oxooctanoyl-CoA (R04747, EC 2.3.1.16). Catalysed by acetyl-CoA acyltransferase 2: yip2; acetyl-CoA acyltransferase: Mtpbeta.
(21) Hexanoyl-CoA => trans-Hex-2-enoyl-CoA. Hexanoyl-CoA + FAD <=> trans-Hex-2-enoyl-CoA + FADH2 (R04751, EC 1.3.3.6, 1.3.8.1, 1.3.8.5, 1.3.8.7). Catalysed by acyl-CoA oxidase: 105620609, Acox3; butyryl-CoA dehydrogenase: Arc42 (105618056); acyl-CoA dehydrogenase: Mcad; short-chain 2-methylacyl-CoA dehydrogenase: 105618707, 105620526.
(22) trans-Hex-2-enoyl-CoA <=> (S)-Hydroxyhexanoyl-CoA. (S)-Hydroxyhexanoyl-CoA <=> trans-Hex-2-enoyl-CoA + H2O (R04749, EC 4.2.1.17). Catalysed by enoyl-CoA hydratase: Echs1; enoyl-CoA hydratase / long-chain 3-hydroxyacyl-CoA dehydrogenase: Mtpalpha.
(23) (S)-Hydroxyhexanoyl-CoA <=> 3-Oxohexanoyl-CoA. (S)-Hydroxyhexanoyl-CoA + NAD+ <=> 3-Oxohexanoyl-CoA + NADH + H+ (R04748, EC 1.1.1.211). Catalysed by enoyl-CoA hydratase / long-chain 3-hydroxyacyl-CoA dehydrogenase: Mtpalpha.
(24) 3-Oxohexanoyl-CoA <=> Butanoyl-CoA + Acetyl-CoA. Acetyl-CoA + Butanoyl-CoA <=> CoA + 3-Oxohexanoyl-CoA (R01177, EC 2.3.1.16, 2.3.1.9). Catalysed by acetyl-CoA C-acetyltransferase: Acat2 (105626283), Acat1 (105623439); acetyl-CoA acyltransferase 2: yip2; acetyl-CoA acyltransferase: Mtpbeta.
(25) Butanoyl-CoA => Crotonoyl-CoA. Butanoyl-CoA + FAD <=> FADH2 + Crotonoyl-CoA (R01175, EC 1.3.3.6, 1.3.8.1, 1.3.8.7). Catalysed by acyl-CoA oxidase: 105620609, Acox3; butyryl-CoA dehydrogenase: Arc42; acyl-CoA dehydrogenase: Mcad; short-chain 2-methylacyl-CoA dehydrogenase: 105618707, 105620526.
(26) Crotonoyl-CoA <=> (S)-3-Hydroxybutanoyl-CoA. (S)-3-Hydroxybutanoyl-CoA <=> Crotonoyl-CoA + H2O (R03026, EC 4.2.1.17). Catalysed by enoyl-CoA hydratase: Echs1; enoyl-CoA hydratase / long-chain 3-hydroxyacyl-CoA dehydrogenase: Mtpalpha.
(27) (S)-3-Hydroxybutanoyl-CoA <=> Acetoacetyl-CoA. Reaction R01975. No gene is listed for this step.
(28) Acetoacetyl-CoA <=> Acetyl-CoA. 2 Acetyl-CoA <=> CoA + Acetoacetyl-CoA (R00238, EC 2.3.1.16, 2.3.1.9). Catalysed by acetyl-CoA C-acetyltransferase: Acat2, Acat1; acetyl-CoA acyltransferase 2: yip2; acetyl-CoA acyltransferase: Mtpbeta.

Further reactions
Hexadecanoic acid <=> Palmitoyl-CoA. ATP + Hexadecanoic acid + CoA <=> AMP + Palmitoyl-CoA + Diphosphate (R01280, EC 6.2.1.3). Catalysed by long-chain-fatty-acid---CoA ligase: 105626086, Acsl (105618276); long-chain-fatty-acid---CoA ligase: 105618717, 105618718, 105618868.
L-Palmitoylcarnitine => Palmitoyl-CoA. Palmitoyl-CoA + L-Carnitine <=> CoA + L-Palmitoylcarnitine (R01923, EC 2.3.1.21). Catalysed by carnitine O-palmitoyltransferase 1, liver isoform: whd (105619328); carnitine O-palmitoyltransferase 2: CPT2 (105623464).
Glutaryl-CoA => Crotonoyl-CoA. Glutaryl-CoA + FAD <=> FADH2 + Crotonoyl-CoA + CO2 (R02487, EC 1.3.8.6). Catalysed by glutaryl-CoA dehydrogenase: 105623632.
cis,cis-3,6-Dodecadienoyl-CoA <=> trans,cis-Lauro-2,6-dienoyl-CoA (R04756, EC 5.3.3.8). Catalysed by Delta3-Delta2-enoyl-CoA isomerase: 105621394; Delta3-Delta2-enoyl-CoA isomerase: 105619839.
Primary alcohol <=> Aldehyde. Primary alcohol + NAD+ <=> Aldehyde + NADH + H+ (R00623, EC 1.1.1.1). Catalysed by S-(hydroxymethyl)glutathione dehydrogenase / alcohol dehydrogenase: Fdh (105627769).
Aldehyde <=> Fatty acid. Aldehyde + NAD+ + H2O <=> Fatty acid + NADH + H+ (R00631, EC 1.2.1.3). Catalysed by aldehyde dehydrogenase (NAD+): 105617526, Aldh (105623312); aldehyde dehydrogenase family 7 member A1: Aldh7A1 (105619807).

Name of this pathway: Fatty acid degradation - Atta cephalotes (leaf cutting ant)
KEGG pathway acep00071
Class: Metabolism > Lipid metabolism

Modules complete in this genome
beta-Oxidation, acyl-CoA synthesis (M00086)
beta-Oxidation (M00087)
